Lipopolysaccharide biosynthesis in Marinomonas arctica

Class: Bacterial outer membrane biogenesis. Proteins placed by automatic annotation (unreviewed entries).

Member: 3-deoxy-8-phosphooctulonate synthase (EC 2.5.1.55). Genes: kdsA (IBG28_04435, A0A7H1J8S9)
  D-arabinose 5-phosphate + phosphoenolpyruvate + H2O = 3-deoxy-alpha-D-manno-2-octulosonate-8-phosphate + phosphate [RHEA:14053]
Member: acyl-Kdo2-lipid IVA acyltransferase (EC 2.3.1.243). Genes: lpxM (IBG28_00300, A0A7H1J6M6)
  an alpha-Kdo-(2->4)-alpha-Kdo-(2->6)-(acyl)-lipid IVA + a fatty acyl-[ACP] = an alpha-Kdo-(2->4)-alpha-Kdo-(2->6)-lipid A + holo-[ACP] [RHEA:69400]
